NAD biosynthesis in Lawsonibacter asaccharolyticus OA10

Genome GCF_022453915.1 (Clostridia); 4 of 9 orthologous groups present.

- PncB, Nicotinate phosphoribosyltransferase (COG1488; EC 6.3.4.21): L9O85_RS14850 (WP_301579093.1, 482 aa)
- NadD, Nicotinate mononucleotide adenylyltransferase (COG1057; EC 2.7.7.18): L9O85_RS00860 (WP_301579212.1, 1599 aa), L9O85_RS10405 (WP_050623841.1, 402 aa)
- NadE, NAD+ synthase (COG0171; EC 6.3.1.5): L9O85_RS14010 (WP_050623244.1, 640 aa)
- PncC, Nicotinamide mononucleotide deamidase (COG1546; EC 3.5.1.42): L9O85_RS13075 (WP_256183392.1, 419 aa)
Not found in this genome: NadB (COG0029), NadA (COG0379), NadC (COG0157), NadR (COG1056), NadR3 (COG3172)
